Redox homeostasis > enzymatic reactive oxygen scavenging > superoxide dismutase activities > copper/zinc superoxide dismutase (CSD)
Lonicera japonica, MapMan bin assignment (PLAZA 5.0)

Identifier: 10.2.1.3
Parent bin: Redox homeostasis > enzymatic reactive oxygen scavenging > superoxide dismutase activities

Genes assigned to this bin (6):
Lj1A1136T58, Lj1C212T1, Lj2C1007T3, Lj3C811T8, Lj6A668G46, Lj9A676T55
